PlantSEED subsystem: Tyrosine and phenylalanine metabolism

Organism: Sorghum bicolor. PlantSEED functional roles with their genes and reactions; genes were assigned by protein similarity to curated Arabidopsis enzymes.

Aspartate aminotransferase (EC 2.6.1.1)
  genes: Sobic.003G303300, Sobic.003G370800, Sobic.004G104700, Sobic.004G331700, Sobic.009G149400
  2-Oxoglutarate + L-Tyrosine <=> L-Glutamate + p-hydroxyphenylpyruvate
  2-Oxoglutarate + L-Phenylalanine <=> L-Glutamate + Phenylpyruvate
  2-Oxoglutarate + L-Aspartate <=> L-Glutamate + Oxaloacetate
Histidinol-phosphate aminotransferase (EC 2.6.1.9)
  genes: Sobic.004G264900
  2-Oxoglutarate + L-histidinol-phosphate <=> L-Glutamate + imidazole acetol-phosphate
  2-Oxoglutarate + L-Tyrosine <=> L-Glutamate + p-hydroxyphenylpyruvate
Glutamate--prephenate aminotransferase (EC 2.6.1.79)
  genes: Sobic.003G370800, Sobic.009G149400
  2-Oxoglutarate + Pretyrosine <=> L-Glutamate + Prephenate
Prephenate dehydratase (EC 4.2.1.51)
  genes: Sobic.001G410000, Sobic.006G066200
  H+ + Prephenate => H2O + CO2 + Phenylpyruvate
Tyrosine aminotransferase (EC 2.6.1.5)
  genes: Sobic.002G041100, Sobic.002G041200, Sobic.003G199900, Sobic.005G114600, Sobic.005G134501, Sobic.005G152000, Sobic.005G152100, Sobic.005G152200, Sobic.005G152800
  2-Oxoglutarate + L-Tyrosine <=> L-Glutamate + p-hydroxyphenylpyruvate
Arogenate dehydratase (EC 4.2.1.91)
  genes: Sobic.001G410000, Sobic.002G133100, Sobic.006G066200
  H+ + Pretyrosine => H2O + CO2 + L-Phenylalanine
Arogenate dehydrogenase (EC 1.3.1.78)
  genes: Sobic.010G258500, Sobic.010G258700
  NADP + Pretyrosine => NADPH + CO2 + L-Tyrosine
Chorismate mutase III (EC 5.4.99.5)
  genes: Sobic.003G306100, Sobic.004G065500, Sobic.007G141500
  Chorismate => Prephenate

Class: Amino acids

MetaCyc pathways covered: L-tyrosine biosynthesis II; L-phenylalanine biosynthesis II; L-tyrosine biosynthesis I